Organism: Plasmodium inui San Antonio 1. Proteins placed by automatic annotation (unreviewed entries).

Sub-pathway: nicotinate D-ribonucleotide from nicotinate
Step 1 of 1: nicotinate phosphoribosyltransferase (EC 6.3.4.21). Genes: C922_01003 (W7AHW4)
  5-phospho-alpha-D-ribose 1-diphosphate + nicotinate + ATP + H2O = nicotinate beta-D-ribonucleotide + ADP + phosphate + diphosphate [RHEA:36163]

Not placed at a step:
Other members. Genes: C922_01774 (W7AEX1), C922_01701 (W7AGH1)

Pathway: NAD(+) biosynthesis (cofactor biosynthesis) in Plasmodium inui San Antonio 1.
